Organism: secondary endosymbiont of Heteropsylla cubana. Proteins placed by automatic annotation (unreviewed entries).

Sub-pathway: GMP from guanine
Step 1 of 1: hypoxanthine phosphoribosyltransferase (EC 2.4.2.8); xanthine phosphoribosyltransferase (EC 2.4.2.22). Genes: gpt (A35E_00406, J3VUA3)
  IMP + diphosphate = hypoxanthine + 5-phospho-alpha-D-ribose 1-diphosphate [RHEA:17973]
  GMP + diphosphate = guanine + 5-phospho-alpha-D-ribose 1-diphosphate [RHEA:25424]
  XMP + diphosphate = xanthine + 5-phospho-alpha-D-ribose 1-diphosphate [RHEA:10800]

Pathway: GMP biosynthesis via salvage pathway (purine metabolism) in secondary endosymbiont of Heteropsylla cubana.
